MapMan bin: Vesicle trafficking > post-Golgi trafficking > target membrane fusion > membrane fusion complexes > Qa-type SNARE components
Species: Carpinus fangiana
Database: MapMan bin assignment (PLAZA 5.0)
Identifier: 22.3.5.1.1
Parent bin: Vesicle trafficking > post-Golgi trafficking > target membrane fusion > membrane fusion complexes
Child terms with annotated genes: Vesicle trafficking > post-Golgi trafficking > target membrane fusion > membrane fusion complexes > Qa-type SNARE components > SYP1-group component (7); Vesicle trafficking > post-Golgi trafficking > target membrane fusion > membrane fusion complexes > Qa-type SNARE components > SYP2-group component (3); Vesicle trafficking > post-Golgi trafficking > target membrane fusion > membrane fusion complexes > Qa-type SNARE components > SYP3-group component (1); Vesicle trafficking > post-Golgi trafficking > target membrane fusion > membrane fusion complexes > Qa-type SNARE components > SYP4-group component (2); Vesicle trafficking > post-Golgi trafficking > target membrane fusion > membrane fusion complexes > Qa-type SNARE components > SYP8-group component (1)

Vesicle trafficking > post-Golgi trafficking > target membrane fusion > membrane fusion complexes > Qa-type SNARE components > SYP1-group component (7):
Cfa000361, Cfa004985, Cfa012686, Cfa020047, Cfa020048, Cfa020049, Cfa021585

Vesicle trafficking > post-Golgi trafficking > target membrane fusion > membrane fusion complexes > Qa-type SNARE components > SYP2-group component (3):
Cfa012489, Cfa016043, Cfa022284

Vesicle trafficking > post-Golgi trafficking > target membrane fusion > membrane fusion complexes > Qa-type SNARE components > SYP3-group component (1):
Cfa024165

Vesicle trafficking > post-Golgi trafficking > target membrane fusion > membrane fusion complexes > Qa-type SNARE components > SYP4-group component (2):
Cfa005860, Cfa006678

Vesicle trafficking > post-Golgi trafficking > target membrane fusion > membrane fusion complexes > Qa-type SNARE components > SYP8-group component (1):
- Cfa017589
